Organism: Altericroceibacterium indicum. Proteins placed by automatic annotation (unreviewed entries).

Member: glucose-6-phosphate isomerase (EC 5.3.1.9). Genes: pgi (GRI39_01710, A0A845A3E2)
  alpha-D-glucose 6-phosphate = beta-D-fructose 6-phosphate [RHEA:11816]
Member: triose-phosphate isomerase (EC 5.3.1.1). Genes: tpiA (GRI39_04370, A0A845A7F7)
  D-glyceraldehyde 3-phosphate = dihydroxyacetone phosphate [RHEA:18585]
Member: phosphoenolpyruvate carboxykinase (ATP) (EC 4.1.1.49). Genes: pckA (GRI39_07520, A0A845A6P7)
  oxaloacetate + ATP = phosphoenolpyruvate + ADP + CO2 [RHEA:18617]

Pathway: gluconeogenesis (carbohydrate biosynthesis) in Altericroceibacterium indicum.
